Glycine, serine and threonine metabolism - Plasmodium yoelii
KEGG pathway pyo00260
Organism: Plasmodium yoelii (Eukaryotes > Protists > Alveolates > Apicomplexans)
Genes are placed on KEGG's reference pathway by orthology. The organism may not use every step.
Class: Metabolism > Amino acid metabolism

Serine is derived from 3-phospho-D-glycerate, an intermediate of glycolysis, and glycine is derived from serine. Threonine is an essential amino acid, which animals cannot synthesize. In bacteria and plants, threonine is derived from aspartate.

Glycine cleavage system (module M00621, partly present):
1. Glycine + Lipoylprotein => [Protein]-S8-aminomethyldihydrolipoyllysine + CO2. Reaction R03425. No gene is listed for this step.
2. [Protein]-S8-aminomethyldihydrolipoyllysine + Tetrahydrofolate <=> Dihydrolipoylprotein + 5,10-Methylenetetrahydrofolate + Ammonia (R04125, EC 2.1.2.10). Catalysed by glycine cleavage system T protein (aminomethyltransferase): PY17X_1142700.
3. Dihydrolipoylprotein => Lipoylprotein. Dihydrolipoylprotein + NAD+ <=> Lipoylprotein + NADH + H+ (R03815, EC 1.8.1.4). Catalysed by dihydrolipoyl dehydrogenase: PY17X_1449400, PY17X_0715100.
4. From the substrate of step 2: Glycine + Tetrahydrofolate => Ammonia + 5,10-Methylenetetrahydrofolate. Glycine + Tetrahydrofolate + NAD+ <=> 5,10-Methylenetetrahydrofolate + Ammonia + CO2 + NADH + H+ (R01221, EC 1.4.1.27). Catalysed by dihydrolipoyl dehydrogenase: PY17X_1449400, PY17X_0715100; glycine cleavage system T protein (aminomethyltransferase): PY17X_1142700; glycine cleavage system H protein: PY17X_0917000.

Further reactions:
  Glycine <=> L-Serine. 5,10-Methylenetetrahydrofolate + Glycine + H2O <=> Tetrahydrofolate + L-Serine (R00945, EC 2.1.2.1). Catalysed by glycine hydroxymethyltransferase: PY17X_1452700.
  Glycine => 5-Aminolevulinate. Succinyl-CoA + Glycine <=> 5-Aminolevulinate + CoA + CO2 (R00830, EC 2.3.1.37). Catalysed by 5-aminolevulinate synthase: PY17X_1461800.
  2-Phospho-D-glycerate <=> 3-Phospho-D-glycerate (R01518, EC 5.4.2.11). Catalysed by 2,3-bisphosphoglycerate-dependent phosphoglycerate mutase: PY17X_0930100.

Compounds on the reference map, across all species:
CO2; Ammonia; Pyruvate; Glycine; Glyoxylate; L-Aspartate; L-Serine; L-Tryptophan; L-Cysteine; Tetrahydrofolate; 2-Oxobutanoate; Choline; 5,10-Methylenetetrahydrofolate; Hydroxypyruvate; L-Threonine; 3-Phospho-D-glycerate; Sarcosine; D-Glycerate; L-Homoserine; Creatine; 5-Aminolevulinate; L-Aspartate 4-semialdehyde; Methylglyoxal; Betaine aldehyde; Guanidinoacetate; 2-Phospho-D-glycerate; Betaine; D-Serine; 1,3-Diaminopropane; O-Phospho-L-serine; N,N-Dimethylglycine; O-Phospho-L-homoserine; [Protein]-S8-aminomethyldihydrolipoyllysine; Aminoacetone; Lipoylprotein; L-Cystathionine; Phosphatidylserine; Dihydrolipoylprotein; 4-Phospho-L-aspartate; (R)-1-Aminopropan-2-ol; 3-Phosphonooxypyruvate; L-2,4-Diaminobutanoate; L-2-Amino-3-oxobutanoic acid; L-Allothreonine; Ectoine; N(gamma)-Acetyldiaminobutyrate; 5-Hydroxyectoine; N(alpha)-Acetyl-L-2,4-diaminobutyrate

Related pathways:
  Glycolysis / Gluconeogenesis; Citrate cycle (TCA cycle); Purine metabolism; Alanine, aspartate and glutamate metabolism; Cysteine and methionine metabolism; Arginine and proline metabolism; Glycerophospholipid metabolism; Pyruvate metabolism; Glyoxylate and dicarboxylate metabolism; Propanoate metabolism; Porphyrin metabolism
